Bacillus mycoides BPN36/3

Carbohydrate-active enzymes of this genome, by CAZy family (locus or protein name [GenBank protein]).
Taxonomy ID: 1405
Lineage: cellular organisms; Bacteria; Bacillati; Bacillota; Bacilli; Caryophanales; Bacillaceae; Bacillus; Bacillus cereus group
Glycoside Hydrolases (GH) in 32 proteins; GlycosylTransferases (GT) in 52 proteins; Carbohydrate Esterases (CE) in 12 proteins; Auxiliary Activitys (AA) in 3 proteins; Carbohydrate-Binding Modules (CBM) in 20 proteins

GH1 (1): EXW63_23170 [QWG74879.1]
GH3 (1): EXW63_27120 [QWG75604.1]
GH4 (1): EXW63_15915 (CelF) [QWG73529.1]
GH5 (2): EXW63_28725 [QWG75983.1]; EXW63_27710 [QWG75821.1]
GH13 (5): EXW63_21840 [QWG74629.1]; EXW63_24615 (AmyS) [QWG75150.1]; EXW63_08495 [QWG72237.1]; EXW63_11105 (TreC) [QWG72700.1]; EXW63_12200 [QWG72894.1]
GH18 (2): EXW63_23410 [QWG74925.1]; EXW63_24170 [QWG75064.1]
GH18+CBM2 (1): EXW63_12125 [QWG72880.1]
GH23 (4): EXW63_25650 [QWG75337.1]; EXW63_05805 [QWG71732.1]; EXW63_24995 [QWG75222.1]; EXW63_29340 [QWG76078.1]
GH25 (2): EXW63_02770 [QWG71151.1]; EXW63_23815 [QWG74999.1]
GH73 (1): EXW63_09745 [QWG72465.1]
GH113 (1): EXW63_26060 [QWG75742.1]
GH126 (1): EXW63_15845 [QWG73515.1]
GH170 (3): EXW63_10180 [QWG72550.1]; EXW63_10010 [QWG72516.1]; EXW63_10150 [QWG72544.1]
GHnc (3): EXW63_23580 [QWG74956.1]; EXW63_04585 [QWG71498.1]; EXW63_14615 [QWG73281.1]
GT1 (3): EXW63_04045 [QWG71395.1]; EXW63_00985 [QWG70826.1]; EXW63_00500 [QWG70738.1]
GT2 (12): EXW63_27725 [QWG75823.1]; EXW63_08180 [QWG72177.1]; EXW63_09800 [QWG72476.1]; EXW63_14700 [QWG73297.1]; EXW63_15770 [QWG73500.1]; EXW63_23560 [QWG74952.1]; EXW63_14720 [QWG73301.1]; EXW63_27720 [QWG75822.1]; EXW63_23540 [QWG74948.1]; EXW63_27820 [QWG75839.1]; EXW63_08200 [QWG72181.1]; EXW63_09805 [QWG72477.1]
GT2+GT2 (2): EXW63_11825 [QWG72823.1]; EXW63_11810 [QWG72820.1]
GT4 (13): EXW63_23570 [QWG74954.1]; EXW63_23575 [QWG74955.1]; EXW63_06495 (BshA) [QWG71854.1]; EXW63_28740 (fragment) [QWG75986.1]; EXW63_23535 [QWG74947.1]; EXW63_23530 [QWG74946.1]; EXW63_15505 [QWG73451.1]; EXW63_14595 [QWG73277.1]; EXW63_14755 [QWG73308.1]; EXW63_23555 [QWG74951.1]; EXW63_00010 [QWG70646.1]; EXW63_18100 [QWG73915.1]; EXW63_15530 [QWG73456.1]
GT5 (1): EXW63_17530 (GlgA) [QWG73805.1]
GT26 (1): EXW63_14760 [QWG73309.1]
GT28 (4): EXW63_20575 [QWG74389.1]; EXW63_23240 [QWG74891.1]; EXW63_22380 (MurG) [QWG74733.1]; EXW63_11790 [QWG72817.1]
GT32 (1): EXW63_23550 [QWG74950.1]
GT35 (1): EXW63_17535 (GlgP) [QWG73806.1]
GT51 (6): EXW63_02720 [QWG71141.1]; EXW63_14980 [QWG73352.1]; EXW63_11540 [QWG72785.1]; EXW63_06910 [QWG71934.1]; EXW63_08875 [QWG72308.1]; EXW63_06430 [QWG71842.1]
GT119 (4): EXW63_22375 (SpovE) [QWG74732.1]; EXW63_22190 [QWG74696.1]; EXW63_21060 [QWG74481.1]; EXW63_08205 [QWG72182.1]
GT122 (1): EXW63_23545 [QWG74949.1]
GTnc (3): EXW63_27755 (PseG) [QWG75829.1]; EXW63_15525 [QWG73455.1]; EXW63_15540 [QWG73458.1]
CE4 (10): EXW63_22930 [QWG74834.1]; EXW63_05200 [QWG71614.1]; EXW63_11915 (PdaA) [QWG72841.1]; EXW63_13500 (PdaB) [QWG73097.1]; EXW63_17755 [QWG73849.1]; EXW63_04625 [QWG71505.1]; EXW63_26530 [QWG75494.1]; EXW63_24120 (PdaB) [QWG75055.1]; EXW63_04575 [QWG71496.1]; EXW63_15940 [QWG73534.1]
CE9 (1): EXW63_21625 (NagA) [QWG75715.1]
CE14 (1): EXW63_06500 (Bshb1) [QWG71855.1]
AA10 (1): EXW63_00370 [QWG70713.1]
AA10+CBM5 (2): EXW63_01820 [QWG70985.1]; EXW63_00510 [QWG70739.1]
CBM5 (4): EXW63_27940 [QWG75859.1]; EXW63_28975 [QWG76020.1]; EXW63_27930 [QWG75857.1]; EXW63_27935 [QWG75858.1]
CBM13 (2): EXW63_28330 [QWG75916.1]; EXW63_29300 [QWG76070.1]
CBM34+GH13 (1): EXW63_21845 [QWG74630.1]
CBM41+CBM48+GH13 (1): EXW63_01455 (PulA) [QWG70914.1]
CBM48+GH13 (1): EXW63_17515 (GlgB) [QWG73802.1]
CBM50 (4): EXW63_19580 (SpoviD) [QWG74195.1]; EXW63_06750 [QWG71904.1]; EXW63_06790 [QWG71911.1]; EXW63_19745 (SafA) [QWG74228.1]
CBM50+CBM50 (1): EXW63_23155 [QWG74876.1]
CBM68+CBM48+GH13 (1): EXW63_18390 (PulA) (fragment) [QWG75702.1]